# Biosynthesis of enediyne antibiotics - Streptantibioticus cattleyicolor NRRL 8057 = DSM 46488
KEGG pathway sct01059
Organism: Streptantibioticus cattleyicolor NRRL 8057 = DSM 46488 (Prokaryotes > Bacteria > Actinomycetota > Streptantibioticus)
Derived from the reference map by orthology, which does not show that the pathway is active here.
Class: Metabolism > Metabolism of terpenoids and polyketides

Reactions
D-Mannose 1-phosphate <=> NDP-D-mannose (R11429). Catalysed by NDP-mannose synthase: SCAT_5773.
NDP-D-mannose <=> NDP-4-oxo-6-deoxy-D-mannose (R11430). Catalysed by NDP-hexose 4,6-dehydratase: SCAT_5774.
NDP-2-amino-4-oxo-2,6-dideoxy-D-galactose <=> NDP-2-amino-2,6-dideoxy-D-galactose (R11433). Catalysed by NDP-hexose 4-ketoreductase: SCAT_4035, SCAT_5772.

Other genes on the map
SCAT_0165: Epoxide hydrolase 1 [K21159]
